L-cysteine biosynthesis in Nocardioides cavernaquae

Class: Amino-acid biosynthesis. Proteins placed by automatic annotation (unreviewed entries).

Sub-pathway: L-cysteine from L-homocysteine and L-serine
Step 1 of 2: cystathionine beta-synthase (EC 4.2.1.22). Genes: D4739_03010 (A0A3A5H600)
  L-homocysteine + L-serine = L,L-cystathionine + H2O [RHEA:10112]
